lung non-small cell carcinoma pathway
Chinchilla lanigera, Rat Genome Database Pathway Ontology annotations

Non-small cell lung carcinoma groups together several non-small cell lung carcinomas. The main types are represented by squamous cell, adeno- and large-cell carcinoma. Alterations in Ras and epidermal growth factor signaling, among others, have been implicated in the condition.

Identifier: PW:0000705
Synonyms: non-small cell lung cancer pathway; non-small cell lung carcinoma pathway; NSCLC pathway
Parent terms: is a lung cancer pathway
Evidence codes: ISO sequence orthology

Genes annotated directly (10):
- Akt1 (AKT serine/threonine kinase 1): ISO PMID:21277552
- Braf (B-Raf proto-oncogene, serine/threonine kinase): ISO PMID:20951313
- Egfr (epidermal growth factor receptor): ISO PMID:20519133
- Erbb2 (erb-b2 receptor tyrosine kinase 2): ISO PMID:21277552
- Kras (KRAS proto-oncogene, GTPase): ISO PMID:20951313
- Map2k1 (mitogen-activated protein kinase kinase 1): ISO PMID:20951313
- Met (MET proto-oncogene, receptor tyrosine kinase): ISO PMID:20519133
- Pik3ca (phosphatidylinositol-4,5-bisphosphate 3-kinase catalytic subunit alpha): ISO PMID:20951313
- Pten (phosphatase and tensin homolog): ISO PMID:20951313
- Tp53 (tumor protein p53): ISO PMID:20951313
